Organism: Limibacillus halophilus. Proteins placed by automatic annotation (unreviewed entries).

Sub-pathway: GMP from guanine
Step 1 of 1: hypoxanthine phosphoribosyltransferase (EC 2.4.2.8); xanthine phosphoribosyltransferase (EC 2.4.2.22). Genes: gpt (FHR98_002956, A0A839SWH1)
  IMP + diphosphate = hypoxanthine + 5-phospho-alpha-D-ribose 1-diphosphate [RHEA:17973]
  GMP + diphosphate = guanine + 5-phospho-alpha-D-ribose 1-diphosphate [RHEA:25424]
  XMP + diphosphate = xanthine + 5-phospho-alpha-D-ribose 1-diphosphate [RHEA:10800]

Pathway: GMP biosynthesis via salvage pathway (purine metabolism) in Limibacillus halophilus.
